Organism: Sesamum indicum

Inferred computationally, by protein orthology, from the curated rice pathway; names of forms and residue numbers follow that pathway's proteins.

Steps (the source gives no order):

Reaction 1: Translocation of FDML1:FDML2 heterodimer
Reaction: FDML1:FDML2 heterodimer → FDML1:FDML2 heterodimer
Compartment: cytosol
Where:
  FDML1:FDML2 heterodimer = complex of Homologues of FDML1, Ghost homologue of FDML2
  Homologues of FDML1 = any of SIN_1024436, LOC105171937

Reaction 2: Translocation of Hd3a:14-3-3 protein heterotetramer
Reaction: Hd3a:GF14C heterotetramer → Hd3a:GF14C heterotetramer
Compartment: cytosol
Where:
  Hd3a:GF14C heterotetramer = complex of 2 SIN_1025546, 2 Ghost homologue of Hd3a

Members (3): LOC105171937, SIN_1024436, SIN_1025546

Name of the pathway: Flower development
Plant Reactome R-SIN-9609102; GO: flower development (GO:0009908)

Part of: Reproductive structure development